A KEGG organism pathway
Organism: Auritidibacter sp. NML130574 (Prokaryotes > Bacteria > Actinomycetota > Auritidibacter)
Derived from the reference map by orthology, which does not show that the pathway is active here.
Only part of this genome's gene assignments is listed here.

[Reactions]
Acrylamide => Acrylic acid. Acrylic acid + Ammonia <=> Acrylamide + H2O (R05551, EC 3.5.1.4). Catalysed by amidase: DCC27_008815.
2-Phenylacetamide => Phenylacetic acid. 2-Phenylacetamide + H2O <=> Phenylacetic acid + Ammonia (R02540, EC 3.5.1.4). Catalysed by amidase: DCC27_008815.

This pathway is Styrene degradation - Auritidibacter sp. NML130574.
KEGG pathway aul00643
Class: Metabolism > Xenobiotics biodegradation and metabolism
